Terpenoid backbone biosynthesis in Enterobacter lignolyticus SCF1
Subsystem of AGORA2 Enterobacter lignolyticus SCF1, a genome-scale metabolic model of Enterobacter lignolyticus SCF1, version 2.01. It holds 15 reactions and 9 genes.

1. 1-deoxy-D-xylulose 5-phosphate synthase (DXPS), EC 4.1.3.37
   Glyceraldehyde 3-phosphate + H+ + Pyruvate -> CO2 + 1-deoxy-D-xylulose 5-phosphate  (cytosol)
   Genes: 701347.4.3455.peg
   MetaNetX MNXR55306

2. 1-deoxy-D-xylulose reductoisomerase, reversible (DXPRIr), EC 1.1.1.267
   1-deoxy-D-xylulose 5-phosphate + H+ + NADPH <-> 2-C-methyl-D-erythritol 4-phosphate + NADP+  (cytosol)
   Genes: ENTCL_RS17800
   MetaNetX MNXR1818

3. 2-C-methyl-D-erythritol 4-phosphate cytidylyltransferase (MEPCT), EC 2.7.7.60
   2-C-methyl-D-erythritol 4-phosphate + CTP + H+ -> 4-(cytidine 5-diphospho)-2-C-methyl-D-erythritol + Diphosphate  (cytosol)
   Genes: ENTCL_RS04760
   MetaNetX MNXR69431

4. 4-(cytidine 5-diphospho)-2-C-methyl-D-erythritol kinase (CDPMEK), EC 2.7.1.148
   4-(cytidine 5-diphospho)-2-C-methyl-D-erythritol + ATP -> 2-phospho-4-(cytidine 5-diphospho)-2-C-methyl-D-erythritol + ADP + H+  (cytosol)
   Genes: ENTCL_RS10190
   MetaNetX MNXR1102

5. 2-C-methyl-D-erythritol 2,4-cyclodiphosphate synthase (MECDPS), EC 4.6.1.12
   2-phospho-4-(cytidine 5-diphospho)-2-C-methyl-D-erythritol -> 2-C-methyl-D-erythritol 2,4-cyclodiphosphate + CMP  (cytosol)
   Genes: ENTCL_RS04765
   MetaNetX MNXR3474

6. 2C-methyl-D-erythritol 2,4 cyclodiphosphate dehydratase (MECDPDH2), EC 1.17.7.1
   2-C-methyl-D-erythritol 2,4-cyclodiphosphate + NADH -> 1-hydroxy-2-methyl-2-(E)-butenyl 4-diphosphate + H2O + NAD+  (cytosol)
   Genes: ENTCL_RS06140
   MetaNetX MNXR55700

7. 1-hydroxy-2-methyl-2-(E)-butenyl 4-diphosphate reductase (dmpp) (DMPPS), EC 1.17.1.2
   1-hydroxy-2-methyl-2-(E)-butenyl 4-diphosphate + H+ + NADH -> Dimethylallyl diphosphate + H2O + NAD+  (cytosol)
   Genes: ENTCL_RS18460
   MetaNetX MNXR68731

8. 4-hydroxy-3-methylbut-2-enyl diphosphate reductase (NADP), reversible (DMPPS2r), EC 1.17.1.2
   1-hydroxy-2-methyl-2-(E)-butenyl 4-diphosphate + H+ + NADPH <-> Dimethylallyl diphosphate + H2O + NADP+  (cytosol)
   Genes: ENTCL_RS18460
   MetaNetX MNXR71767

9. 1-hydroxy-2-methyl-2-(E)-butenyl 4-diphosphate reductase (ipdp) (IPDPS), EC 1.17.1.2
   1-hydroxy-2-methyl-2-(E)-butenyl 4-diphosphate + H+ + NADH -> H2O + Isopentenyl diphosphate + NAD+  (cytosol)
   Genes: ENTCL_RS18460
   MetaNetX MNXR55660

10. geranylgeranyltranstransferase (GGTT), EC 2.5.1.81
   2-trans,6-trans,10-trans-geranylgeranyl diphosphate(3-) + Isopentenyl diphosphate -> all-trans-Pentaprenyl diphosphate + Diphosphate  (cytosol)
   Genes: ENTCL_RS02565
   MetaNetX MNXR71442

11. trans-pentaprenyltranstransferase (PPTT), EC 2.5.1.90
   Isopentenyl diphosphate + all-trans-Pentaprenyl diphosphate -> all-trans-Hexaprenyl diphosphate + Diphosphate  (cytosol)
   Genes: ENTCL_RS02565
   MetaNetX MNXR74519

12. trans-hexaprenyltranstransferase (HEXTT), EC 2.5.1.30
   all-trans-Hexaprenyl diphosphate + Isopentenyl diphosphate -> all-trans-Heptaprenyl diphosphate + Diphosphate  (cytosol)
   Genes: ENTCL_RS02565
   MetaNetX MNXR69238

13. all-trans-Heptaprenyltransferase (HETT), EC 2.5.1.90
   all-trans-Heptaprenyl diphosphate + Isopentenyl diphosphate -> all-trans-Octaprenyl diphosphate + Diphosphate  (cytosol)
   Genes: ENTCL_RS02565
   MetaNetX MNXR74518

14. isopentenyl-diphosphateNAD(P)+ oxidoreductase (IPDPS2), EC 1.17.1.2
   1-hydroxy-2-methyl-2-(E)-butenyl 4-diphosphate + H+ + NADPH -> H2O + Isopentenyl diphosphate + NADP+  (cytosol)
   Genes: ENTCL_RS18460
   MetaNetX MNXR57060

15. solanesyl-diphosphate:4-hydroxybenzoate nonaprenyltransferase (SDPNPT)
   4-hydroxybenzoate + all-trans-Nonaprenyl diphosphate; solanesyl diphosphate <-> Nonaprenyl-4-hydroxybenzoate + Diphosphate  (cytosol)
   Genes: ENTCL_RS20620

Genes: ENTCL_RS10190, ENTCL_RS18460, ENTCL_RS17800, 701347.4.3455.peg, ENTCL_RS02565, ENTCL_RS06140, ENTCL_RS04765, ENTCL_RS04760, ENTCL_RS20620